# Protein modification > glycosylation > O-linked glycosylation > hydroxyproline O-linked glycosylation > hydroxyproline-O-galactosyltransferase (GALT)

Organism: Zoysia japonica ssp. nagirizaki
Source: MapMan bin assignment (PLAZA 5.0)

Genes assigned to this bin (5):
Zjn_sc00014.1.g07630.1.am.mkhc Zjn_sc00030.1.g01630.1.sm.mkhc Zjn_sc00105.1.g01190.1.sm.mkhc Zjn_sc00014.1.g07620.1.sm.mkhc Zjn_sc00030.1.g01620.1.sm.mkhc

Identifier: 18.1.2.1.5
Parent bin: Protein modification > glycosylation > O-linked glycosylation > hydroxyproline O-linked glycosylation
